Organism: Drosophila melanogaster

Inferred computationally, by protein orthology, from the curated human pathway; names of forms and residue numbers follow that pathway's proteins.

Steps, following the curated links (steps without a link are placed after those that make their inputs):

Step 1: HSP70 binds to HSP40:nascent protein
Reaction: HSP70:ATP + HSP40:nascent protein → HSP40:HSP70:ATP:nascent protein
Takes place in: cytosol
Where:
  HSP70:ATP = complex of ATP, HSP70 proteins
  HSP70 proteins = any of Hsc70-4, Homologues of HSPA1L
  Homologues of HSPA1L = any of Hsc70-4, Hsc70-1
  HSP40:nascent protein = complex of HSP40s, nascent polypeptide with signal sequence
  HSP40s = any of DNAJA4 dimer, DNAJA2 dimer
  DNAJA4 dimer = complex of 2 Droj2
  DNAJA2 dimer = complex of 2 DnaJ-H
  HSP40:HSP70:ATP:nascent protein = complex of ATP, HSP40s, nascent polypeptide with signal sequence, HSP70 proteins
PMID: 9873016, 24012426, 17544402, 18215318, 25058147, 12718535, 23123194, 23708608, 20072699
Next: step 2

Step 2: ATP hydrolysis by HSP70
Reaction: HSP40:HSP70:ATP:nascent protein → HSP40:HSP70:ADP:nascent protein + Pi
Takes place in: cytosol
Catalyst: HSP40:HSP70:ATP:nascent protein, ATP hydrolysis activity (active unit: HSP70 proteins) (EC 3.6.1.3)
Positive regulators: HSP40s
Where:
  HSP40:HSP70:ADP:nascent protein = complex of HSP40s, nascent polypeptide with signal sequence, HSP70 proteins, ADP
PMID: 10194333, 9873016, 10318904, 16455491, 16307916, 8626673, 18215318, 25058147, 12718535, 23123194, 8151709, 19439666, 18550409, 20072699, 12718534, 10876246, 17434124, 9585559, 24012426, 10742174, 12356325, 23708608, 17904512
Next: step 3

Step 3: STIP1(HOP) binds HSP90 and HSP70:HSP40:nascent protein
Reaction: HSP90 dimer + STIP1 + HSP40:HSP70:ADP:nascent protein → HSP90:STIP1:HSP70:nascent protein + HSP40s
Takes place in: cytosol
Where:
  HSP90 dimer = any of HSP90, HSP90-beta dimer
  HSP90 = complex of 2 HSP90AA1 (Hsp83)
  HSP90-beta dimer = complex of 2 HSP90AB1 (Hsp83)
  HSP90:STIP1:HSP70:nascent protein = complex of HSP90 dimer, STIP1, HSP70:ADP:nascent protein
  HSP70:ADP:nascent protein = complex of nascent polypeptide with signal sequence, HSP70:ADP
  HSP70:ADP = complex of HSP70 proteins, ADP
PMID: 10786835, 22227520, 19866486, 12161444, 22011577, 14627198, 25407331, 16452615, 21700222
Next: step 4

Step 4: ATP binding to HSP90 triggers conformation change
Reaction: ATP + HSP90:STIP1:HSP70:nascent protein → HSP90:ATP:STIP1:HSP70:nascent protein
Takes place in: cytosol
Where:
  HSP90:ATP:STIP1:HSP70:nascent protein = complex of HSP90 dimer:ATP:nascent protein, HSP70:ADP, STIP1
  HSP90 dimer:ATP:nascent protein = complex of ATP, HSP90 dimer, nascent polypeptide with signal sequence
PMID: 23806880, 9230303, 9817749, 15039704, 10944121, 16625188, 25407331, 21414251, 18511558, 16756493, 12667448, 9108479, 22318716, 21840346, 11050175, 9295332, 21183720, 21700222
Next: step 5, step 8

Step 5: FKBP5 binds HSP90:ATP:STIP1:HSP70:nascent protein
Reaction: HSP90:ATP:STIP1:HSP70:nascent protein + Fkbp59(1-457) → HSP90:ATP:FKBP5:STIP1:HSP70:nascent protein
Takes place in: cytosol
Where:
  HSP90:ATP:FKBP5:STIP1:HSP70:nascent protein = complex of HSP90:ATP:STIP1:HSP70:nascent protein, Fkbp59(1-457)
PMID: 15697228, 24694367, 9183567, 27462449, 18635947, 21170051
Next: step 6

Step 6: p23 (PTGES3) binds HSP90:ATP:FKBP5:nascent protein
Reaction: HSP90:ATP:FKBP5:STIP1:HSP70:nascent protein + 2 cPges (p23) → HSP70:ATP + HSP90:ATP:FKBP5:PTGES3:nascent protein: + STIP1
Takes place in: cytosol
Where:
  HSP90:ATP:FKBP5:PTGES3:nascent protein: = complex of HSP90 dimer:ATP:nascent protein, 2 cPges (p23), Fkbp59(1-457)
PMID: 16403413, 27462449, 21183720
Next: step 7

Step 7: FKBP4 replaces FKBP5 within HSP90:ATP:FKBP5:unfolded protein
Reaction: Fkbp59(2-459) + HSP90:ATP:FKBP5:PTGES3:nascent protein: → HSP90:ATP:FKBP4:PTGES3:nascent protein: + Fkbp59(1-457)
Takes place in: cytosol
Positive regulators: SH
Where:
  HSP90:ATP:FKBP4:PTGES3:nascent protein: = complex of Fkbp59(2-459), HSP90 dimer:ATP:nascent protein, 2 cPges (p23)
  SH = any of P4, DHTEST, TEST, CORT, MR ligands
  P4 = progesterone
  DHTEST = 17beta-hydroxy-5alpha-androstan-3-one
  TEST = testosterone
  CORT = cortisol
  MR ligands = any of ALDO, CORT, 11DCORST
  ALDO = aldosterone
  11DCORST = 11-deoxycorticosterone
PMID: 11751894, 27462449
Next: step 10, step 12, step 11

Step 8: FKBP4 binds HSP90:ATP:STIP1:HSP70:nascent protein
Reaction: Fkbp59(2-459) + HSP90:ATP:STIP1:HSP70:nascent protein → HSP90:ATP:FKBP4:STIP1:HSP70:nascent protein
Takes place in: cytosol
Where:
  HSP90:ATP:FKBP4:STIP1:HSP70:nascent protein = complex of Fkbp59(2-459), HSP90:ATP:STIP1:HSP70:nascent protein
PMID: 2477715, 1518826, 15381148, 1577799, 1696686, 9183567, 15159550, 12871165, 27462449, 18635947, 7892243, 21170051
Next: step 9

Step 9: p23 (PTGES3) binds HSP90:ATP:FKBP4:nascent protein
Reaction: HSP90:ATP:FKBP4:STIP1:HSP70:nascent protein + 2 cPges (p23) → HSP70:ATP + HSP90:ATP:FKBP4:PTGES3:nascent protein: + STIP1
Takes place in: cytosol
PMID: 16403413, 27462449, 21183720
Next: step 10, step 12, step 11

Step 10: NR3C1 ligands bind NR3C1 (in the HSP90 chaperone complex)
Reaction: HSP90:ATP:FKBP4:PTGES3:NR3C1 [cytosol] + NR3C1 ligands [nucleoplasm] → HSP90:ATP:FKBP4:PTGES3:NR3C1:NR3C1 ligands [cytosol]
Positive regulators: HSP90:ATP:FKBP4:PTGES3:NR3C1:NR3C1 agonists [cytosol]
Where:
  HSP90:ATP:FKBP4:PTGES3:NR3C1 = complex of ATP, Fkbp59(2-459), HSP90 dimer, 2 cPges (p23), Homologues of NR3C1
  Homologues of NR3C1 = any of kni(1-777), knrl(1-777), eg(1-777), ERR(1-777)
  NR3C1 ligands = any of CORT, CORST
  CORST = corticosterone
  HSP90:ATP:FKBP4:PTGES3:NR3C1:NR3C1 ligands = complex of ATP, NR3C1:NR3C1 ligands, Fkbp59(2-459), HSP90 dimer, 2 cPges (p23)
  NR3C1:NR3C1 ligands = complex of Homologues of NR3C1, NR3C1 ligands
  HSP90:ATP:FKBP4:PTGES3:NR3C1:NR3C1 agonists = complex of ATP, Fkbp59(2-459), HSP90 dimer, NR3C1:NR3C1 agonists, 2 cPges (p23)
  NR3C1:NR3C1 agonists = complex of NR3C1 agonists, Homologues of NR3C1
  NR3C1 agonists = any of budesonide, RPR-251526, cortisol, DEXA, DFBA, CCI-18781, prednisone, Kenalog®, Zilretta®, desoximetasone, diflorasone diacetate, flunisolide, fluocinolone acetonide, fluocinonide, fluorometholone, methylprednisolone, mometasone, beclometasone, betamethasone, PREDL, clobetasol propionate, deflazacort, rimexolone
  budesonide = budesonide [Guide to Pharmacology:7434]
  RPR-251526 = ciclesonide [Guide to Pharmacology:7469]
  cortisol = cortisol [Guide to Pharmacology:2868]
  DEXA = dexamethasone [Guide to Pharmacology:2768]
  DFBA = difluprednate [Guide to Pharmacology:7474]
  CCI-18781 = fluticasone propionate [Guide to Pharmacology:7080]
  prednisone = prednisone [Guide to Pharmacology:7096]
  Kenalog® = triamcinolone [Guide to Pharmacology:2870]
  Zilretta® = triamcinolone acetonide [Guide to Pharmacology:2867]
  desoximetasone = desoximetasone [Guide to Pharmacology:7067]
  diflorasone diacetate = diflorasone diacetate [Guide to Pharmacology:7068]
  flunisolide = flunisolide [Guide to Pharmacology:7076]
  fluocinolone acetonide = fluocinolone acetonide [Guide to Pharmacology:7077]
  fluocinonide = fluocinonide [Guide to Pharmacology:7078]
  fluorometholone = fluorometholone [Guide to Pharmacology:7079]
  methylprednisolone = methylprednisolone [Guide to Pharmacology:7088]
  mometasone = mometasone [Guide to Pharmacology:9029]
  beclometasone = beclometasone [Guide to Pharmacology:7059]
  betamethasone = betamethasone [Guide to Pharmacology:7061]
  PREDL = prednisolone [Guide to Pharmacology:2866]
  clobetasol propionate = clobetasol propionate [Guide to Pharmacology:7062]
  deflazacort = deflazacort [Guide to Pharmacology:9477]
  rimexolone = rimexolone [Guide to Pharmacology:7099]
PMID: 22312471, 12151000, 10675319, 11812147, 16061183, 10469641, 22433123, 15583024, 21414251, 10551779, 15298886, 16756493, 9620806, 22535964, 20515451, 9600906, 18515355, 20006655, 27113851
Next: step 14

Step 11: NR3C2 ligands bind NR3C2 (in the HSP90 chaperone complex)
Reaction: MR ligands + HSP90:ATP:FKBP4:PTGES3:NR3C2 → HSP90:ATP:FKBP4:PTGES3:NR3C2:NR3C2 ligands
Takes place in: cytosol
Where:
  HSP90:ATP:FKBP4:PTGES3:NR3C2 = complex of ATP, Fkbp59(2-459), HSP90 dimer, 2 cPges (p23), Homologues of NR3C2
  Homologues of NR3C2 = any of kni(1-984), knrl(1-984), eg(1-984), ERR(1-984)
  HSP90:ATP:FKBP4:PTGES3:NR3C2:NR3C2 ligands = complex of ATP, Fkbp59(2-459), HSP90 dimer, NR3C2:NR3C2 ligands, 2 cPges (p23)
  NR3C2:NR3C2 ligands = complex of MR ligands, Homologues of NR3C2
PMID: 22312471, 12151000, 10675319, 11812147, 16061183, 10469641, 22433123, 15583024, 21414251, 10551779, 15298886, 16756493, 9620806, 22535964, 20515451, 9600906, 18515355, 20006655, 27113851
Next: step 14

Step 12: P4 bind PGR (in the HSP90 chaperone complex)
Reaction: HSP90:ATP:FKBP4:PTGES3:PGR + P4 → HSP90:ATP:FKBP4:PTGES3:PGR:P4
Takes place in: cytosol
Where:
  HSP90:ATP:FKBP4:PTGES3:PGR = complex of ATP, Fkbp59(2-459), HSP90 dimer, Homologues of PGR, 2 cPges (p23)
  Homologues of PGR = any of kni(1-933), knrl(1-933), eg(1-933), ERR(1-933)
  HSP90:ATP:FKBP4:PTGES3:PGR:P4 = complex of ATP, Fkbp59(2-459), HSP90 dimer, PGR:P4, 2 cPges (p23)
  PGR:P4 = complex of Homologues of PGR, P4
PMID: 22312471, 12151000, 10675319, 11812147, 16061183, 10469641, 22433123, 15583024, 21414251, 10551779, 15298886, 16756493, 9620806, 22535964, 20515451, 9600906, 18515355, 20006655, 27113851
Next: step 14

Step 13: Androgens binds AR (in the HSP90 chaperone complex)
Reaction: Androgens + HSP90:ATP:FKBP4:PTGES3:AR → HSP90:ATP:FKBP4:PTGES3:AR:Androgens
Takes place in: cytosol
Where:
  Androgens = any of DHTEST, TEST, 6-Dehydrotestosterone, ANDST
  ANDST = androst-4-ene-3,17-dione
  HSP90:ATP:FKBP4:PTGES3:AR = complex of ATP, Fkbp59(2-459), HSP90 dimer, Homologues of AR, 2 cPges (p23)
  Homologues of AR = any of kni(1-920), knrl(1-920), eg(1-920), ERR(1-920)
  HSP90:ATP:FKBP4:PTGES3:AR:Androgens = complex of ATP, Fkbp59(2-459), HSP90 dimer, AR:Androgens, Androgens, 2 cPges (p23)
  AR:Androgens = complex of Androgens, Homologues of AR
PMID: 22312471, 12151000, 10675319, 11812147, 16061183, 10469641, 22433123, 15583024, 21414251, 10551779, 15298886, 16756493, 9620806, 22535964, 20515451, 9600906, 18515355, 20006655, 27113851
Follows, from another pathway: DHA isomerizes to 4-Androstene3,17-dione; HSD17B3-like proteins reducde ANDST to TEST; SRD5A3 dehydrogenates TEST to DHTEST
Next: step 14

Step 14: HSP90:ATP:p23:FKBP52:SHR:SH translocates to the nucleus
Reaction: HSP90:ATP:FKBP4:PTGES3:PGR:P4 [cytosol] + HSP90:ATP:FKBP4:PTGES3:NR3C2:NR3C2 ligands [cytosol] + HSP90:ATP:FKBP4:PTGES3:AR:Androgens [cytosol] + HSP90:ATP:FKBP4:PTGES3:NR3C1:NR3C1 ligands [cytosol] → HSP90:ATP:PTGES3:FKBP52:NR3C2:NR3C2 ligands [nucleoplasm] + HSP90:ATP:PTGES3:FKBP52:NR3C1:NR3C1 ligands [nucleoplasm] + HSP90:ATP:PTGES3:FKBP52:PGR:P4 [nucleoplasm] + HSP90:ATP:PTGES3:FKBP52:AR:Androgens [nucleoplasm]
Positive regulators: Dynein:Dynactin:microtubule [cytosol]
Where:
  HSP90:ATP:PTGES3:FKBP52:NR3C2:NR3C2 ligands = complex of HSP90:HSP90, Fkbp59(2-459), 2 cPges (p23), NR3C2:NR3C2 ligands, ATP
  HSP90:HSP90 = any of HSP90, HSP90-beta dimer
  HSP90:ATP:PTGES3:FKBP52:NR3C1:NR3C1 ligands = complex of HSP90:HSP90, Fkbp59(2-459), 2 cPges (p23), NR3C1:NR3C1 ligands, ATP
  HSP90:ATP:PTGES3:FKBP52:PGR:P4 = complex of HSP90:HSP90, Fkbp59(2-459), 2 cPges (p23), ATP, PGR:P4
  HSP90:ATP:PTGES3:FKBP52:AR:Androgens = complex of HSP90:HSP90, AR:androgens, Fkbp59(2-459), 2 cPges (p23), ATP
  AR:androgens = complex of Androgen, Homologues of AR
  Androgen = any of DHTEST, TEST, androst-4-en-3,17-dione, 6-Dehydrotestosterone
  androst-4-en-3,17-dione = androst-4-ene-3,17-dione
  Dynein:Dynactin:microtubule = complex of Dynactin, Microtubule, Dynein complex
  Dynactin = complex of Dynactin arm, Dynactin rod
  Dynactin arm = complex of Dynactin shoulder, DCTN1 dimer
  Dynactin shoulder = complex of DCTN3 dimer, Dynamitin tetramer
  DCTN3 dimer = complex of 2 DCTN3-p24
  Dynamitin tetramer = complex of 4 DCTN2-p50
  DCTN1 dimer = complex of 2 Dred
  Dynactin rod = complex of Arp1 octameric polymer, Ghost homologue of CAPZ, ACTR10:DCTN4:DCTN5:DCTN6
  Arp1 octameric polymer = complex of 8 Arp1
  ACTR10:DCTN4:DCTN5:DCTN6 = complex of Pointed end complex, Arp10
  Pointed end complex = complex of DCTN5-p25, DCTN6-p27, DCTN4-p62
  Microtubule = complex of 13 Microtubule protofilament
  Dynein complex = complex of 2 Dlic(1-492), 2 DICs, DHC dimer, 2 ctp
  DICs = any of Homologues of DYNC1I1, Homologues of DYNC1I2
  Homologues of DYNC1I1 = any of Sdic4, sw(1-645), Sdic2(1-645), Sdic3(1-645), Sdic1, SdicC
  Homologues of DYNC1I2 = any of sw(1-638), Sdic2(1-638), Sdic3(1-638)
  DHC dimer = complex of 2 DYNC1H1 (Dhc64C)
PMID: 11751894, 12427021, 15381148, 15485845, 20038533, 8584032, 19581287, 3123217, 18001136, 15004228, 15591061
Next: step 15

Step 15: ATP hydrolysis by HSP90
Reaction: HSP90 complexes + H2O → HSP90:HSP90 + 2 cPges (p23) + Fkbp59(2-459) + Pi + ADP + SHR:SH
Takes place in: nucleoplasm
Catalyst: HSP90 complexes, ATP hydrolysis activity (EC 3.6.1.3)
Positive regulators: SH [cytosol]
Where:
  HSP90 complexes = any of HSP90:ATP:PTGES3:FKBP52:NR3C1:NR3C1 ligands, HSP90:ATP:PTGES3:FKBP52:AR:Androgens, HSP90:ATP:PTGES3:FKBP52:NR3C2:NR3C2 ligands, HSP90:ATP:PTGES3:FKBP52:PGR:P4
  SHR:SH = any of NR3C2:NR3C2 ligands, AR:androgens, PGR:P4, NR3C1:NR3C1 ligands
PMID: 11812147, 15039704, 12667448, 10944121, 22318716, 21840346, 11050175, 16625188, 18400751, 25407331, 19032597, 21700222

Step 16: NR3C2 binds NR3C2 antagonists
Reaction: HSP90:ATP:FKBP4:PTGES3:NR3C2 + NR3C2 antagonists → NR3C2:NR3C2 antagonists
Takes place in: cytosol
Where:
  NR3C2 antagonists = any of SC-66110, spiractin, ZK30595, nimodipine, finerenone, esaxerenone, apararenone
  SC-66110 = eplerenone [Guide to Pharmacology:2876]
  spiractin = spironolactone [Guide to Pharmacology:2875]
  ZK30595 = drospirenone [Guide to Pharmacology:2874]
  nimodipine = nimodipine [Guide to Pharmacology:2523]
  finerenone = Finerenone [ChemSpider:28669387]
  esaxerenone = Esaxerenone [ChemSpider:28666733]
  apararenone = Apararenone [ChemSpider:28663572]
  NR3C2:NR3C2 antagonists = complex of HSP90:ATP:FKBP4:PTGES3:NR3C2, NR3C2 antagonists
PMID: 26083526, 28634268, 13486053, 26203193, 22791416, 24992570, 18250364, 8282004, 1493716, 26073023, 32114686

Step 17: NR3C1 binds NR3C1 agonists
Reaction: NR3C1 agonists + HSP90:ATP:FKBP4:PTGES3:NR3C1 → HSP90:ATP:FKBP4:PTGES3:NR3C1:NR3C1 agonists
Takes place in: cytosol
PMID: 10747884, 8282004

Step 18: AR binds AR antagonists
Reaction: AR antagonists + HSP90:ATP:FKBP4:PTGES3:AR → HSP90:ATP:FKBP4:PTGES3:AR:AR antagonists
Takes place in: cytosol
Where:
  AR antagonists = any of bicalutamide, mifepristone, cyproterone acetate, flutamide, nilutamide, enzalutamide, apalutamide, darolutamide, clascoterone
  bicalutamide = bicalutamide [Guide to Pharmacology:2863]
  mifepristone = mifepristone [Guide to Pharmacology:2805]
  cyproterone acetate = cyproterone acetate [Guide to Pharmacology:2865]
  flutamide = flutamide [Guide to Pharmacology:6943]
  nilutamide = nilutamide [Guide to Pharmacology:2864]
  enzalutamide = enzalutamide [Guide to Pharmacology:6812]
  apalutamide = apalutamide [Guide to Pharmacology:9043]
  darolutamide = darolutamide [Guide to Pharmacology:10439]
  clascoterone = clascoterone [Guide to Pharmacology:11215]
  HSP90:ATP:FKBP4:PTGES3:AR:AR antagonists = complex of ATP, Fkbp59(2-459), HSP90 dimer, AR:AR antagonists, 2 cPges (p23)
  AR:AR antagonists = complex of AR antagonists, Homologues of AR
PMID: 31141847, 22266222, 17804755, 32320027, 8560673, 26313416, 30197098, 19359544

Step 19: PGR binds PGR antagonists
Reaction: HSP90:ATP:FKBP4:PTGES3:PGR + PGR antagonists → PGR:PGR antagonists
Takes place in: cytosol
Where:
  PGR antagonists = any of mifepristone, VA2914
  VA2914 = ulipristal acetate [Guide to Pharmacology:7460]
  PGR:PGR antagonists = complex of HSP90:ATP:FKBP4:PTGES3:PGR, PGR antagonists
PMID: 18243712, 12781197

Step 20: PGR binds PGR agonists
Reaction: HSP90:ATP:FKBP4:PTGES3:PGR + PGR agonists → PGR:PGR agonists
Takes place in: cytosol
Where:
  PGR agonists = any of dydrogesterone, l-norgestrel, Noriday®, MPA
  dydrogesterone = dydrogesterone [Guide to Pharmacology:2878]
  l-norgestrel = levonorgestrel [Guide to Pharmacology:2881]
  Noriday® = norethisterone [Guide to Pharmacology:2880]
  MPA = medroxyprogesterone [Guide to Pharmacology:2879]
  PGR:PGR agonists = complex of HSP90:ATP:FKBP4:PTGES3:PGR, PGR agonists
PMID: 9464360, 21376746, 9667968, 14670641, 16112947, 9464361, 6645495

Step 21: NR3C2 binds fludrocortisone
Reaction: Florinef® + HSP90:ATP:FKBP4:PTGES3:NR3C2 → NR3C2:fludrocortisone
Takes place in: cytosol
Where:
  Florinef® = fludrocortisone [Guide to Pharmacology:2873]
  NR3C2:fludrocortisone = complex of Florinef®, HSP90:ATP:FKBP4:PTGES3:NR3C2
PMID: 8157723, 17101713, 28083797, 24503135, 8282004, 30105362

Step 22: AR binds AR agonists
Reaction: AR agonists + HSP90:ATP:FKBP4:PTGES3:AR → HSP90:ATP:FKBP4:PTGES3:AR:AR agonists
Takes place in: cytosol
Where:
  AR agonists = any of methyltestosterone, nandrolone, danazol, oxandrolone, stanozolol, testosterone propionate, fluoxymesterone, dromostanolone propionate, nandrolone decanoate, oxymetholone, testosterone undecanoate, testosterone cypionate
  methyltestosterone = methyltestosterone [Guide to Pharmacology:6945]
  nandrolone = nandrolone [Guide to Pharmacology:6949]
  danazol = danazol [Guide to Pharmacology:6942]
  oxandrolone = oxandrolone [Guide to Pharmacology:7092]
  stanozolol = stanozolol [Guide to Pharmacology:10369]
  testosterone propionate = testosterone propionate [Guide to Pharmacology:7100]
  fluoxymesterone = fluoxymesterone [Guide to Pharmacology:2861]
  dromostanolone propionate = dromostanolone propionate [Guide to Pharmacology:6947]
  nandrolone decanoate = nandrolone decanoate [PubChem Compound:9677]
  oxymetholone = oxymetholone [PubChem Compound:5281034]
  HSP90:ATP:FKBP4:PTGES3:AR:AR agonists = complex of ATP, Fkbp59(2-459), HSP90 dimer, 2 cPges (p23), AR:AR agonists
  AR:AR agonists = complex of Homologues of AR, AR agonists
PMID: 32448030, 32544881, 17591767, 28755533, 27663436, 31731497, 32982970, 21796517, 31110491, 28301631, 11589254, 18514731, 18254226, 32016915, 31826031, 21158691, 11701661, 6891012, 18500378, 28919297

Genes (29): Arp1, Arp10, DCTN2-p50, DCTN3-p24, DCTN4-p62, DCTN5-p25, DCTN6-p27, Dhc64C, Dlic, DnaJ-H, Dred, Droj2, ERR, Fkbp59, Hsc70-1, Hsc70-4, Hsp83, Sdic1, Sdic2, Sdic3, Sdic4, SdicC, Stip1, ctp, eg, kni, knrl, p23, sw

These steps make up the pathway: HSP90 chaperone cycle for SHRs
Reactome R-DME-3371497; GO: cellular response to steroid hormone stimulus (GO:0071383)

Parent pathway: Cellular responses to stress

PMID: 23806880, 16388893, 9950689, 1612132, 17446698, 12161444, 10918302, 22955504, 20837101, 7495692, 17464358, 11809754, 18406276, 10935541, 20006655, 10076994, 21170051, 10770489